A KEGG organism pathway
Organism: Aspergillus flavus (Eukaryotes > Fungi > Ascomycetes > Eurotiomycetes)
Projected from a reference pathway through KEGG orthologs, so not all of it need apply to this organism.

Interactions and regulation (reference wiring, genes placed by orthology):
* Key: -> activation, -| inhibition, => induced expression, =| repressed expression, --- binding, -+- dissociation, ..> indirect effect, -/- lost interaction, ... state change.
* AFLA_001627 [CSNK1] -| AFLA_005132 [STE2]; AFLA_005219 [STE3] (phosphorylation)
* AFLA_002645 [NEDD4] -| AFLA_005132 [STE2]; AFLA_005219 [STE3] (ubiquitination)
* AFLA_002438 [RGA1_2] -| AFLA_012827 [CDC42]
* AFLA_012827 [CDC42] -> the complex of AFLA_001423 [PAK1] + AFLA_010697 [CLA4]; AFLA_004533 [BNI1]
* AFLA_012943 [BEM1] --- AFLA_012827 [CDC42]; the complex of AFLA_001423 [PAK1] + AFLA_010697 [CLA4]; AFLA_000595 [CDC24]
* AFLA_000595 [CDC24] -> AFLA_012827 [CDC42]
* AFLA_001423 [PAK1] -> AFLA_010758 [STE11] (phosphorylation)
* AFLA_010758 [STE11] -> AFLA_010593 [STE7] (phosphorylation)
* AFLA_010593 [STE7] -> AFLA_001290 [ERK] (phosphorylation)
* AFLA_001290 [ERK] -> AFLA_004533 [BNI1]; AFLA_010731 [STE12] (phosphorylation)
* AFLA_010731 [STE12] --- AFLA_009312 [MCM1]
* AFLA_011559 [STE50] --- AFLA_010758 [STE11]
* AFLA_013009 [PTP2_3] -| AFLA_001290 [ERK] (dephosphorylation)
* AFLA_005668 [MSG5] -| AFLA_001290 [ERK] (dephosphorylation)
* the complex of AFLA_000866 [GNG] + AFLA_009559 [GNB1] -> the complex of AFLA_001423 [PAK1] + AFLA_010697 [CLA4]
* AFLA_002573 [PDPK1] -> AFLA_009533 [PRKCA] (phosphorylation)
* AFLA_009533 [PRKCA] -> AFLA_001026 [BCK1] (phosphorylation)
* AFLA_001026 [BCK1] -> AFLA_011012 [MKK1_2] (phosphorylation)
* AFLA_011012 [MKK1_2] -> AFLA_011156 [MAPK7] (phosphorylation)
* AFLA_011156 [MAPK7] -> AFLA_004243 [RLM1] (phosphorylation)
* AFLA_011156 [MAPK7] -> AFLA_005727 [PAF1]
* AFLA_011156 [MAPK7] -| AFLA_001588 [MIH1] (indirect effect)
* AFLA_001588 [MIH1] -> the complex of AFLA_001560 [CDC28]/AFLA_012384 [CDC28] + AFLA_000674 [CLB2] (dephosphorylation)
* AFLA_005727 [PAF1] => AFLA_011179 [1,3-beta-glucan synthase]
* AFLA_004243 [RLM1] => AFLA_011179 [1,3-beta-glucan synthase]
* AFLA_013009 [PTP2_3] -| AFLA_011156 [MAPK7] (dephosphorylation)
* AFLA_005668 [MSG5] -| AFLA_011156 [MAPK7] (dephosphorylation)
* AFLA_011150 [WSC] -> AFLA_009423 [ROM1_2]
* AFLA_009423 [ROM1_2] -> AFLA_001623 [RHOA]
* AFLA_001623 [RHOA] -> AFLA_009533 [PRKCA]; AFLA_004533 [BNI1]
* AFLA_004885 [SAC7] -| AFLA_001623 [RHOA]
* AFLA_005280 [SHO1] -> AFLA_012827 [CDC42]
* AFLA_005280 [SHO1] --- AFLA_010758 [STE11]; AFLA_011559 [STE50]; AFLA_003921 [PBS2]
* AFLA_012827 [CDC42] -> the complex of AFLA_010697 [CLA4] + AFLA_001423 [PAK1]
* AFLA_012827 [CDC42] --- AFLA_011559 [STE50]
* the complex of AFLA_010697 [CLA4] + AFLA_001423 [PAK1] -> AFLA_010758 [STE11] (phosphorylation)
* AFLA_010758 [STE11] -> AFLA_003921 [PBS2] (phosphorylation)
* AFLA_003921 [PBS2] -> AFLA_002316 [P38]/AFLA_005162 [P38]/AFLA_010193 [P38] (phosphorylation)
* AFLA_002316 [P38]/AFLA_005162 [P38]/AFLA_010193 [P38] -| AFLA_001005 [SKO1]; AFLA_005626 [PRMT5] (phosphorylation)
* AFLA_001005 [SKO1] -> AFLA_004509 [TUP1]
* AFLA_005626 [PRMT5] -| AFLA_008319 [SWE1]
* AFLA_008319 [SWE1] -| the complex of AFLA_001560 [CDC28]/AFLA_012384 [CDC28] + AFLA_000674 [CLB2] (phosphorylation)
* AFLA_005120 [OPY2] --- AFLA_011559 [STE50]
* AFLA_007457 [SLN1] -> AFLA_000474 [YPD1] (phosphorylation)
* AFLA_000474 [YPD1] -| AFLA_005278 [SSK1] (phosphorylation)
* AFLA_005278 [SSK1] -> AFLA_008797 [SSK2] (phosphorylation)
* AFLA_008797 [SSK2] -> AFLA_003921 [PBS2] (phosphorylation)
* AFLA_009684 [PTC1] -| AFLA_002316 [P38]/AFLA_005162 [P38]/AFLA_010193 [P38] (dephosphorylation)
* AFLA_013009 [PTP2_3] -| AFLA_002316 [P38]/AFLA_005162 [P38]/AFLA_010193 [P38] (dephosphorylation)
* AFLA_005280 [SHO1] -> AFLA_000595 [CDC24]
* AFLA_012827 [CDC42] -> AFLA_001423 [PAK1]; AFLA_001645 [YWHAE]/AFLA_009479 [YWHAE]
* AFLA_001645 [YWHAE]/AFLA_009479 [YWHAE] -> AFLA_001423 [PAK1]
* AFLA_011559 [STE50] -> AFLA_010758 [STE11]
* AFLA_005120 [OPY2] -> AFLA_011559 [STE50]
* AFLA_010731 [STE12] --- AFLA_000818 [TEAD]

Genes:
* AFLA_005132: hypothetical protein [K11213]
* AFLA_005219: hypothetical protein [K04627]
* AFLA_001627: hypothetical protein [K02218; EC 2.7.11.1]
* AFLA_002645: hypothetical protein [K10591; EC 2.3.2.26]
* AFLA_009559: hypothetical protein [K04536]
* AFLA_000866: hypothetical protein [K07973]
* AFLA_005743: hypothetical protein [K19838]
* AFLA_000595: hypothetical protein [K11236]
* AFLA_012827: hypothetical protein [K04393]
* AFLA_002438: hypothetical protein [K19839]
* AFLA_012943: hypothetical protein [K11237]
* AFLA_001423: hypothetical protein [K04409; EC 2.7.11.1]
* AFLA_010697: hypothetical protein [K19833; EC 2.7.11.1]
* AFLA_004533: hypothetical protein [K11238]
* AFLA_010758: hypothetical protein [K11228; EC 2.7.11.25]
* AFLA_011559: hypothetical protein [K19841]
* AFLA_010593: hypothetical protein [K11226; EC 2.7.12.2]
* AFLA_001290: hypothetical protein [K04371; EC 2.7.11.24]
* AFLA_013009: hypothetical protein [K19806; EC 3.1.3.48]
* AFLA_005668: hypothetical protein [K11240; EC 3.1.3.48]
* AFLA_010731: hypothetical protein [K11215]
* AFLA_009312: hypothetical protein [K12412]
* AFLA_001560: hypothetical protein [K04563; EC 2.7.11.22]
* AFLA_012384: hypothetical protein [K04563; EC 2.7.11.22]
* AFLA_011150: hypothetical protein [K11244]
* AFLA_009423: hypothetical protein [K19842]
* AFLA_005445: hypothetical protein [K00888; EC 2.7.1.67]
* AFLA_010574: hypothetical protein [K00889; EC 2.7.1.68]
* AFLA_001623: hypothetical protein [K04513]
* AFLA_004885: hypothetical protein [K19845]
* AFLA_009533: hypothetical protein [K02677; EC 2.7.11.13]
* AFLA_002573: hypothetical protein [K06276; EC 2.7.11.1]
* AFLA_001026: hypothetical protein [K11229; EC 2.7.11.25]
* AFLA_011012: hypothetical protein [K08294; EC 2.7.12.2]
* AFLA_011156: hypothetical protein [K04464; EC 2.7.11.24]
* AFLA_004243: hypothetical protein [K09265]
* AFLA_011179: hypothetical protein [K00706; EC 2.4.1.34]
* AFLA_005727: hypothetical protein [K15174]
* AFLA_001588: hypothetical protein [K02555; EC 3.1.3.48]
* AFLA_000674: hypothetical protein [K23469]
* AFLA_005280: hypothetical protein [K11246]
* AFLA_005120: hypothetical protein [K19850]
* AFLA_007457: hypothetical protein [K11231; EC 2.7.13.3]
* AFLA_000474: hypothetical protein [K11232]
* AFLA_005278: hypothetical protein [K11233]
* AFLA_008797: hypothetical protein [K11230; EC 2.7.11.25]
* AFLA_003921: hypothetical protein [K11227; EC 2.7.12.2]
* AFLA_002316: hypothetical protein [K04441; EC 2.7.11.24]
* AFLA_005162: hypothetical protein [K04441; EC 2.7.11.24]
* AFLA_010193: hypothetical protein [K04441; EC 2.7.11.24]
* AFLA_009684: hypothetical protein [K19704; EC 3.1.3.16]
* AFLA_003699: hypothetical protein [K00006; EC 1.1.1.8]
* AFLA_008273: hypothetical protein [K00006; EC 1.1.1.8]
* AFLA_001311: hypothetical protein [K03781; EC 1.11.1.6]
* AFLA_004656: hypothetical protein [K03781; EC 1.11.1.6]
* AFLA_007934: hypothetical protein [K03781; EC 1.11.1.6]
* AFLA_009284: hypothetical protein [K03781; EC 1.11.1.6]
* AFLA_009861: hypothetical protein [K03781; EC 1.11.1.6]
* AFLA_010273: hypothetical protein [K03781; EC 1.11.1.6]
* AFLA_001005: hypothetical protein [K09051]
* AFLA_004509: hypothetical protein [K06666]
* AFLA_005626: hypothetical protein [K02516; EC 2.1.1.320]
* AFLA_008319: hypothetical protein [K03114; EC 2.7.11.1]
* AFLA_001645: hypothetical protein [K06630]
* AFLA_009479: hypothetical protein [K06630]
* AFLA_000818: hypothetical protein [K09448]

The pathway described above: MAPK signaling pathway - yeast - Aspergillus flavus
KEGG pathway afv04011
Class: Environmental Information Processing > Signal transduction

The S. cerevisiae genome encodes multiple MAP kinase orthologs. One (Fus3) mediates cellular response to peptide pheromones. Another (Kss1) permits adjustment to nutrient limiting conditions. A third (Hog1) is necessary for survival under hyperosmotic conditions. A fourth (Slt2/Mpk1) is required for repair of injuries to the cell wall. As in mammalian cells, these pathways consist of a conserved module in which three kinases phosphorylate each other in sequence. The MAPK is phosphorylated by the MAPK/ERK kinase (MAPKK/MEK), which is itself phosphorylated by a MEK kinase (MAPKKK/MEKK).
